Organism: Digitaria exilis
Source: MapMan bin assignment (PLAZA 5.0)

Mitochondrial protease complexes (13):
Dexi5B01G0036250, Dexi3B01G0014830, Dexi5B01G0020640, Dexi5A01G0017900, Dexi5A01G0032260, DexiUA01G0020550, Dexi3A01G0021840, Dexi5B01G0018270, Dexi3A01G0014630, Dexi5B01G0032400, Dexi5A01G0020530, Dexi3B01G0022460, Dexi5A01G0036290

Plastidial protease complexes (7):
Dexi4A01G0024120, Dexi4B01G0023470, Dexi4A01G0020390, Dexi4B01G0019800, DexiUA01G0027910, Dexi4A01G0009150, Dexi4B01G0009500

MapMan bin: Protein homeostasis > proteolysis > metallopeptidase activities > FtsH endopeptidase activities
Identifier: 19.4.5.8
Parent bin: Protein homeostasis > proteolysis > metallopeptidase activities
Child terms with annotated genes: Protein homeostasis > proteolysis > metallopeptidase activities > FtsH endopeptidase activities > FtsH mitochondrial protease complexes (13); Protein homeostasis > proteolysis > metallopeptidase activities > FtsH endopeptidase activities > FtsH plastidial protease complexes (7)
